Organism: Pan paniscus
Source: Rat Genome Database Pathway Ontology annotations
Evidence codes: ISO sequence orthology

Genes annotated directly (4):
- ALB (albumin): ISO PMID:23261756
- PON1 (paraoxonase 1): ISO PMID:19433263
- CYP2B6 (cytochrome P450 family 2 subfamily B member 6): ISO PMID:22155227
- ACHE (acetylcholinesterase (Yt blood group)): ISO PMID:24508992

Pathway: organophosphate response pathway
Organophosphates (OPs) represent one of the main classes of pesticides. However, they exert serious adverse effects, primarily affecting the cholinergic nervous system. OPs inhibit acetylcholinesterase, the enzyme that hydrolyzes acetylcholine, a major neurotransmitter in the nervous system and periphery.
Identifier: PW:0001516
Parent terms: is a toxin and toxicant response pathway
